Lyases: carbon-oxygen lyases (EC 4.2) in the metabolic network rhea_METJA of Methanocaldococcus jannaschii (strain ATCC 43067 / DSM 2661 / JAL-1 / JCM 10045 / NBRC 100440) (Methanococcus jannaschii)

- carbonic anhydrase: hydrogencarbonate + H(+) <=> CO2 + H2O [generic compartment 1]. Genes: MJ_RS01605. EC 4.2.1.1
- methanogen homoaconitase: cis-homoaconitate + H2O <=> (2R,3S)-homoisocitrate [generic compartment 1]. Genes: hacA or hacB. EC 4.2.1.114
- imidazoleglycerol-phosphate dehydratase: D-erythro-1-(imidazol-4-yl)glycerol 3-phosphate <=> 3-(imidazol-4-yl)-2-oxopropyl phosphate + H2O [generic compartment 1]. Genes: hisB. EC 4.2.1.19
- porphobilinogen synthase: H(+) + porphobilinogen + 2 H2O <=> 2 5-aminolevulinate [generic compartment 1]. Genes: hemB. EC 4.2.1.24
- L(+)-tartrate dehydratase: oxaloacetate + H2O <=> (2R,3R)-tartrate [generic compartment 1]. Genes: MJ_RS06925 or MJ_RS03265. EC 4.2.1.32
- threonine synthase: O-phospho-L-homoserine + H2O <=> L-threonine + phosphate [generic compartment 1]. Genes: thrC. EC 4.2.3.1
- uroporphyrinogen-III synthase: uroporphyrinogen III + H2O <=> hydroxymethylbilane [generic compartment 1]. Genes: MJ_RS05345. EC 4.2.1.75
- 3-isopropylmalate dehydratase: (2S)-2-isopropylmalate <=> (2R,3S)-3-isopropylmalate [generic compartment 1]. Genes: leuC or leuD. EC 4.2.1.33
- ADP-dependent NAD(P)H-hydrate dehydratase: ADP + (6S)-NADHX <=> NADH + AMP + H(+) + phosphate [generic compartment 1]. Genes: MJ_RS08460. EC 4.2.1.136
- ADP-dependent NAD(P)H-hydrate dehydratase: ADP + (6S)-NADPHX <=> AMP + NADPH + H(+) + phosphate [generic compartment 1]. Genes: MJ_RS08460. EC 4.2.1.136
- methanogen homoaconitase: cis-(homo)3aconitate + H2O <=> (2R,3S)-iso(homo)3citrate [generic compartment 1]. Genes: hacA or hacB. EC 4.2.1.114
- prephenate dehydratase: CO2 + 3-phenylpyruvate + H2O <=> H(+) + prephenate [generic compartment 1]. Genes: pheA. EC 4.2.1.51
- (R)-2-methylmalate dehydratase: 2-methylmaleate + H2O <=> (2R,3S)-3-methylmalate [generic compartment 1]. Genes: leuC or leuD. EC 4.2.1.35
- 3-dehydroquinate dehydratase: 3-dehydroshikimate + H2O <=> 3-dehydroquinate [generic compartment 1]. Genes: aroD. EC 4.2.1.10
- 5,6,7,8-tetrahydromethanopterin hydro-lyase: 5,10-methylenetetrahydromethanopterin + H2O <=> 5,6,7,8-tetrahydromethanopterin + formaldehyde [generic compartment 1]. Genes: MJ_RS07740. EC 4.2.1.147
- aconitate hydratase: cis-aconitate + H2O <=> D-threo-isocitrate [generic compartment 1]. Genes: hacA or hacB. EC 4.2.1.3
- phosphomevalonate dehydratase: (2E)-3-methyl-5-phosphooxypent-2-enoate + H2O <=> (R)-5-phosphomevalonate [generic compartment 1]. Genes: MJ_RS07020 or MJ_RS07525. EC 4.2.1.182
- DNA-(apurinic or apyrimidinic site) lyase: a 5'-end 5'-phospho-2'-deoxyribonucleoside-DNA + a 3'-end 2'-deoxyribonucleotide-(2,3-dehydro-2,3-deoxyribose 5'-phosphate)-DNA <=> 2'-deoxyribonucleotide-(2'-deoxyribose 5'-phosphate)-2'-deoxyribonucleotide-DNA [generic compartment 1]. Genes: MJ_RS03245 or MJ_RS03865. EC 4.2.99.18
- methanogen homoaconitase: (2R)-homocitrate <=> cis-homoaconitate + H2O [generic compartment 1]. Genes: hacA or hacB. EC 4.2.1.114
- maleate + H2O <=> (R)-malate [generic compartment 1]. Genes: hacA or hacB or leuC or leuD. EC 4.2.1.31
- (5-formylfuran-3-yl)methyl phosphate synthase: 2 D-glyceraldehyde 3-phosphate <=> 4-(hydroxymethyl)-2-furancarboxaldehyde phosphate + phosphate + 2 H2O [generic compartment 1]. Genes: MJ_RS05885. EC 4.2.3.153
- methanogen homoaconitase: (2R)-homocitrate <=> (2R,3S)-homoisocitrate [generic compartment 1]. Genes: hacA or hacB. EC 4.2.1.114
- tryptophan synthase: L-tryptophan + D-glyceraldehyde 3-phosphate + H2O <=> (1S,2R)-1-C-(indol-3-yl)glycerol 3-phosphate + L-serine [generic compartment 1]. Genes: trpA or trpB. EC 4.2.1.20
- (R)-2-methylmalate dehydratase: (3R)-citramalate <=> 2-methylmaleate + H2O [generic compartment 1]. Genes: leuC or leuD. EC 4.2.1.35
- dihydroxy-acid dehydratase: (2R,3R)-2,3-dihydroxy-3-methylpentanoate <=> (S)-3-methyl-2-oxopentanoate + H2O [generic compartment 1]. Genes: ilvD. EC 4.2.1.9
- methanogen homoaconitase: (2R,3S)-iso(homo)2citrate <=> cis-(homo)2aconitate + H2O [generic compartment 1]. Genes: hacA or hacB. EC 4.2.1.114
- chorismate synthase: 5-O-(1-carboxyvinyl)-3-phosphoshikimate <=> chorismate + phosphate [generic compartment 1]. Genes: aroC. EC 4.2.3.5
- dihydroxy-acid dehydratase: 3-methyl-2-oxobutanoate + H2O <=> (2R)-2,3-dihydroxy-3-methylbutanoate [generic compartment 1]. Genes: ilvD. EC 4.2.1.9
- phosphopyruvate hydratase: (2R)-2-phosphoglycerate <=> phosphoenolpyruvate + H2O [generic compartment 1]. Genes: eno. EC 4.2.1.11
